Organism: Gossypium hirsutum
Source: MapMan bin assignment (PLAZA 5.0)

Genes assigned to this bin (3):
- Gohir.A06G130100
- Gohir.D06G134550
- Gohir.D07G236300

MapMan bin: Secondary metabolism > phenolics > coumarin biosynthesis > coumarin synthase (COSY)
Identifier: 9.2.3.1
Parent bin: Secondary metabolism > phenolics > coumarin biosynthesis
